NAD biosynthesis I (from aspartate)

Organism: Nelumbo nucifera
Source: Plant Reactome R-NNU-1119384

Inferred computationally, by protein orthology, from the curated rice pathway; names of forms and residue numbers follow that pathway's proteins.

Parent pathway: Cofactor biosyntheses

Steps, following the curated links (steps without a link are placed after those that make their inputs):

(1) O2+L-aspartate->H2O2+iminoaspartate
Reaction: L-Asp [cytosol] + O2 [cytosol] => iminoaspartate [cytoplasm] + H2O2 [cytosol]
Enzyme or catalyst: NNU_23812-RA [cytosol], oxidoreductase activity, acting on the CH-NH2 group of donors, oxygen as acceptor (EC 1.4.3)
Where:
  L-Asp = L-aspartate(1-)
  iminoaspartate = iminoaspartic acid
Leads to: step 2

(2) iminoaspartate+dihydroxy-acetone-phosphate->quinolinate+H2O+phosphate
Reaction: iminoaspartate [cytoplasm] + DHAP [cytosol] => 2 H2O [cytosol] + Pi [cytosol] + QUIN [cytosol]
Enzyme or catalyst: NNU_02236-RA [cytosol], quinolinate synthetase A activity
Where:
  DHAP = glycerone phosphate(2-)
  QUIN = quinolinate(2-)
Leads to: step 3

(3) Nicotinate-nucleotide pyrophosphorylase (carboxylating)
Reaction: PRPP + QUIN => CO2 + PPi + NAMN
Location: cytosol
Enzyme or catalyst: NNU_11680-RA, nicotinate-nucleotide diphosphorylase (carboxylating) activity (EC 2.4.2.19)
Where:
  PRPP = 5-O-phosphonato-alpha-D-ribofuranosyl diphosphate(5-)
  NAMN = nicotinate D-ribonucleotide(2-)

(4) NAD(+) synthetase (glutamine-hydrolysing)
Reaction: ATP + H2O + L-Gln + NAAD => AMP + L-Glu + NAD+ + PPi
Location: cytosol
Enzyme or catalyst: NNU_22562-RA, NAD+ synthase (glutamine-hydrolyzing) activity (EC 6.3.5.1)
Where:
  L-Gln = L-glutamine zwitterion
  NAAD = deamido-NAD(2-)
  L-Glu = L-glutamate(1-)

Genes (4): NNU_02236-RA, NNU_11680-RA, NNU_22562-RA, NNU_23812-RA